TRNA-queuosine biosynthesis in Brenneria goodwinii

Class: tRNA modification. Proteins placed by automatic annotation (unreviewed entries).

Member: preQ1 synthase (EC 1.7.1.13). Genes: queF (BN1221_00428, A0A0G4JQ18)
  7-aminomethyl-7-carbaguanine + 2 NADP(+) = 7-cyano-7-carbaguanine + 2 NADPH + 3 H(+) [RHEA:13409]
Member: tRNA-guanosine(34) preQ1 transglycosylase (EC 2.4.2.29). Genes: tgt (BN1221_00338c, A0A0G4JPS8)
  7-aminomethyl-7-carbaguanine + guanosine(34) in tRNA = 7-aminomethyl-7-carbaguanosine(34) in tRNA + guanine [RHEA:24104]
Member: S-adenosylmethionine:tRNA ribosyltransferase-isomerase (EC 2.4.99.17). Genes: queA (BN1221_00339c, A0A0G4JPT8)
  7-aminomethyl-7-carbaguanosine(34) in tRNA + S-adenosyl-L-methionine = epoxyqueuosine(34) in tRNA + adenine + L-methionine + 2 H(+) [RHEA:32155]
Member: epoxyqueuosine reductase (EC 1.17.99.6). Genes: queG (BN1221_02268c, A0A0G4JVT2)
  epoxyqueuosine(34) in tRNA + AH2 = queuosine(34) in tRNA + A + H2O [RHEA:32159]
